Phyllobacterium_sp__MAG_01__testmultiplegenomes_RAST_fbamodel_SEED_model (TheMEMOLab/SalmonMicrobialGenomeAtlas_SMGA): Folate biosynthesis
Organism: Phyllobacterium sp.
5 reactions and 9 genes.
The model file names no subsystems; reactions are grouped by the subsystem or pathway that their identifiers have in BiGG, VMH, KEGG or MetaCyc, so a group may be only a fragment of its pathway.

- 2,5-Diaminopyrimidine nucleoside triphosphate <-> 2,5-Diamino-6-(5'-triphosphoryl-3',4'-trihydroxy-2'-oxopentyl)- amino-4-oxopyrimidine in the cytosol_0. 2 5 Diaminopyrimidine nucleoside triphosphate mutase (EC 3.5.4.16), encoded by Phyllobacterium_sp._MAG_01__testmultiplegenomes.RAST.CDS.3490.
- 3 H2O + 7,8-Dihydroneopterin 3'-triphosphate -> 3 Phosphate + 3 H+ + Dihydroneopterin in the cytosol_0. 2 Amino 4 hydroxy 6 erythro 1 2 3 trihydroxypropyl dihydropteridine triphosphate phosphohydrolase alkaline optimum (EC 3.1.3.1), encoded by (Phyllobacterium_sp._MAG_01__testmultiplegenomes.RAST.CDS.1014 or Phyllobacterium_sp._MAG_01__testmultiplegenomes.RAST.CDS.1798) or Phyllobacterium_sp._MAG_01__testmultiplegenomes.RAST.CDS.2284.
- Dihydroneopterin <-> Glycolaldehyde + 6-hydroxymethyl dihydropterin in the cytosol_0. 2 amino 4 hydroxy 6 D erythro 1 2 3 trihydroxypropyl 7 8 dihydropteridine glycolaldehyde lyase (EC 4.1.2.25), encoded by Phyllobacterium_sp._MAG_01__testmultiplegenomes.RAST.CDS.4142 or Phyllobacterium_sp._MAG_01__testmultiplegenomes.RAST.CDS.3979.
- L-Glutamine + Chorismate <-> L-Glutamate + ADC in the cytosol_0. chorismate:L-glutamine aminotransferase (EC 2.6.1.85), encoded by Phyllobacterium_sp._MAG_01__testmultiplegenomes.RAST.CDS.1129 or Phyllobacterium_sp._MAG_01__testmultiplegenomes.RAST.CDS.1130.
- ATP + L-Glutamate + Dihydropteroate -> ADP + Phosphate + H+ + Dihydrofolate in the cytosol_0. 7,8-dihydropteroate:L-glutamate ligase (ADP-forming) (EC 6.3.2.12, 6.3.2.17), encoded by Phyllobacterium_sp._MAG_01__testmultiplegenomes.RAST.CDS.6 and Phyllobacterium_sp._MAG_01__testmultiplegenomes.RAST.CDS.6.